Molybdopterin biosynthesis in Sporosarcina luteola

Class: Cofactor biosynthesis. Proteins placed by automatic annotation (unreviewed entries).

Member: molybdopterin molybdotransferase (EC 2.10.1.1). Genes: SLU01_13980 (A0A511Z6M2)
  adenylyl-molybdopterin + molybdate = Mo-molybdopterin + AMP + H(+) [RHEA:35047]
Member: GTP 3',8-cyclase (EC 4.1.99.22). Genes: moaA (SLU01_13930, A0A511Z6K4)
  GTP + AH2 + S-adenosyl-L-methionine = (8S)-3',8-cyclo-7,8-dihydroguanosine 5'-triphosphate + 5'-deoxyadenosine + L-methionine + A + H(+) [RHEA:49576]
Other members. Genes: moaD (SLU01_13950, A0A511Z6K3), moaC (SLU01_13990, A0A511Z6K8), SLU01_14000 (A0A511Z6M6)
